# Protein modification > hydroxylation

Organism: Saccharum spontaneum
Source: MapMan bin assignment (PLAZA 5.0)

Protein modification > hydroxylation > prolyl hydroxylase (19):
Sspon.01G0020540-1A, Sspon.01G0020540-2B, Sspon.01G0020540-3C, Sspon.01G0030440-1A, Sspon.01G0044780-1B, Sspon.01G0044780-3D, Sspon.01G0054550-1C, Sspon.02G0041500-1B, Sspon.02G0041500-2C, Sspon.03G0021900-1A, Sspon.03G0036390-1B, Sspon.03G0036390-2C, Sspon.04G0021630-1B, Sspon.04G0021630-2D, Sspon.04G0033840-1C, Sspon.07G0005430-1A, Sspon.07G0005430-1T, Sspon.07G0005430-2C, Sspon.07G0005430-3D

Identifier: 18.9
Parent bin: Protein modification
Child terms with annotated genes: Protein modification > hydroxylation > prolyl hydroxylase (19)
